Organism: Solanum lycopersicum
Source: MapMan bin assignment (MapMan store resource 539)

Genes assigned to this bin (1):
- LOC101261569 (uncharacterized LOC101261569)

MapMan bin: RNA processing > organelle machinery > RNA homeostasis > ribonuclease activities > endoribonuclease (MNU)
Identifier: 16.6.3.1.5
Parent bin: RNA processing > organelle machinery > RNA homeostasis > ribonuclease activities
